Organism: Pseudothioclava arenosa. Proteins placed by automatic annotation (unreviewed entries).

Other members. Genes: CLN94_05070 (A0A2A4CST7)

Pathway: urate degradation (purine metabolism) in Pseudothioclava arenosa.
